L-histidine biosynthesis in Gordonia neofelifaecis NRRL B-59395

Class: Amino-acid biosynthesis. Proteins placed by automatic annotation (unreviewed entries).

Sub-pathway: L-histidine from 5-phospho-alpha-D-ribose 1-diphosphate
Step 1 of 9: ATP phosphoribosyltransferase (EC 2.4.2.17). Genes: hisG (SCNU_05016, F1YGN9)
  1-(5-phospho-beta-D-ribosyl)-ATP + diphosphate = 5-phospho-alpha-D-ribose 1-diphosphate + ATP [RHEA:18473]
Step 2 of 9: phosphoribosyl-ATP diphosphatase (EC 3.6.1.31). Genes: hisE (SCNU_05011, F1YGN8)
  1-(5-phospho-beta-D-ribosyl)-ATP + H2O = 1-(5-phospho-beta-D-ribosyl)-5'-AMP + diphosphate + H(+) [RHEA:22828]
Step 3 of 9: phosphoribosyl-AMP cyclohydrolase (EC 3.5.4.19); phosphoribosyl-ATP diphosphatase (EC 3.6.1.31). Genes: hisI (SCNU_06820, F1YH17)
  1-(5-phospho-beta-D-ribosyl)-5'-AMP + H2O = 1-(5-phospho-beta-D-ribosyl)-5-[(5-phospho-beta-D-ribosylamino)methylideneamino]imidazole-4-carboxamide [RHEA:20049]
  1-(5-phospho-beta-D-ribosyl)-ATP + H2O = 1-(5-phospho-beta-D-ribosyl)-5'-AMP + diphosphate + H(+) [RHEA:22828]
Step 4 of 9: 1-(5-phosphoribosyl)-5-[(5-phosphoribosylamino)methylideneamino]imidazole-4-carboxamide isomerase (EC 5.3.1.16). Genes: hisA (SCNU_06805, F1YH14)
  1-(5-phospho-beta-D-ribosyl)-5-[(5-phospho-beta-D-ribosylamino)methylideneamino]imidazole-4-carboxamide = 5-[(5-phospho-1-deoxy-D-ribulos-1-ylimino)methylamino]-1-(5-phospho-beta-D-ribosyl)imidazole-4-carboxamide [RHEA:15469]
Step 5 of 9: imidazole glycerol-phosphate synthase (EC 4.3.2.10). Genes: hisF (SCNU_06815, F1YH16)
  5-[(5-phospho-1-deoxy-D-ribulos-1-ylimino)methylamino]-1-(5-phospho-beta-D-ribosyl)imidazole-4-carboxamide + L-glutamine = D-erythro-1-(imidazol-4-yl)glycerol 3-phosphate + 5-amino-1-(5-phospho-beta-D-ribosyl)imidazole-4-carboxamide + L-glutamate + H(+) [RHEA:24793]
Step 5 of 9: imidazole glycerol-phosphate synthase (EC 4.3.2.10); glutaminase (EC 3.5.1.2). Genes: hisH (SCNU_06795, F1YH12)
  5-[(5-phospho-1-deoxy-D-ribulos-1-ylimino)methylamino]-1-(5-phospho-beta-D-ribosyl)imidazole-4-carboxamide + L-glutamine = D-erythro-1-(imidazol-4-yl)glycerol 3-phosphate + 5-amino-1-(5-phospho-beta-D-ribosyl)imidazole-4-carboxamide + L-glutamate + H(+) [RHEA:24793]
  L-glutamine + H2O = L-glutamate + NH4(+) [RHEA:15889]
Step 6 of 9: imidazoleglycerol-phosphate dehydratase (EC 4.2.1.19). Genes: hisB (SCNU_06790, F1YH11)
  D-erythro-1-(imidazol-4-yl)glycerol 3-phosphate = 3-(imidazol-4-yl)-2-oxopropyl phosphate + H2O [RHEA:11040]
Step 7 of 9: histidinol-phosphate transaminase (EC 2.6.1.9). Genes: hisC (SCNU_06785, F1YH10)
  L-histidinol phosphate + 2-oxoglutarate = 3-(imidazol-4-yl)-2-oxopropyl phosphate + L-glutamate [RHEA:23744]
Step 8 of 9: histidinol-phosphatase (EC 3.1.3.15). Genes: SCNU_10409 (F1YJ63)
  L-histidinol phosphate + H2O = L-histidinol + phosphate [RHEA:14465]
Step 9 of 9: histidinol dehydrogenase (EC 1.1.1.23). Genes: hisD (SCNU_06780, F1YH09)
  L-histidinol + 2 NAD(+) + H2O = L-histidine + 2 NADH + 3 H(+) [RHEA:20641]
